Phenylalanine, tyrosine and tryptophan biosynthesis - Stenella coeruleoalba (striped dolphin)
KEGG pathway scoo00400
Organism: Stenella coeruleoalba (striped dolphin)
Genes are placed on KEGG's reference pathway by orthology. The organism may not use every step.
Only part of this genome's gene assignments is listed here.
Class: Metabolism > Amino acid metabolism

## Reactions
- Phenylpyruvate <=> L-Phenylalanine. L-Phenylalanine + 2-Oxoglutarate <=> Phenylpyruvate + L-Glutamate (R00694, EC 2.6.1.1, 2.6.1.5). Catalysed by tyrosine aminotransferase: TAT (307178765); aspartate aminotransferase, mitochondrial: GOT2 (307178256).
- 3-(4-Hydroxyphenyl)pyruvate <=> L-Tyrosine. L-Tyrosine + 2-Oxoglutarate <=> 3-(4-Hydroxyphenyl)pyruvate + L-Glutamate (R00734, EC 2.6.1.1, 2.6.1.5). Catalysed by tyrosine aminotransferase: TAT; aspartate aminotransferase, mitochondrial: GOT2.
